TRNA-queuosine biosynthesis in Neobacillus massiliamazoniensis

Class: tRNA modification. Proteins placed by automatic annotation (unreviewed entries).

Member: preQ1 synthase (EC 1.7.1.13). Genes: queF (BN000_02459, A0A0U1NWW9)
  7-aminomethyl-7-carbaguanine + 2 NADP(+) = 7-cyano-7-carbaguanine + 2 NADPH + 3 H(+) [RHEA:13409]
Member: tRNA-guanosine(34) preQ1 transglycosylase (EC 2.4.2.29). Genes: tgt (BN000_04277, A0A0U1P2E0)
  7-aminomethyl-7-carbaguanine + guanosine(34) in tRNA = 7-aminomethyl-7-carbaguanosine(34) in tRNA + guanine [RHEA:24104]
Member: S-adenosylmethionine:tRNA ribosyltransferase-isomerase (EC 2.4.99.17). Genes: queA (BN000_04278, A0A0U1P228)
  7-aminomethyl-7-carbaguanosine(34) in tRNA + S-adenosyl-L-methionine = epoxyqueuosine(34) in tRNA + adenine + L-methionine + 2 H(+) [RHEA:32155]
Member: epoxyqueuosine reductase (EC 1.17.99.6). Genes: queG (BN000_03618, A0A0U1P087)
  epoxyqueuosine(34) in tRNA + AH2 = queuosine(34) in tRNA + A + H2O [RHEA:32159]
